Organism: Desulfobulbus oralis. Proteins placed by automatic annotation (unreviewed entries).

Sub-pathway: FAD from FMN
Step 1 of 1: FAD synthase (EC 2.7.7.2); riboflavin kinase (EC 2.7.1.26). Genes: CAY53_10925 (A0A2L1GQG3)
  FMN + ATP + H(+) = FAD + diphosphate [RHEA:17237]
  riboflavin + ATP = FMN + ADP + H(+) [RHEA:14357]

Pathway: FAD biosynthesis (cofactor biosynthesis) in Desulfobulbus oralis.
